RNA processing > messenger ribonucleoparticle (mRNP) export > TREX-2 mRNP trafficking complex > centrin component CEN1/2
Brassica oleracea, MapMan bin assignment (PLAZA 5.0)

Identifier: 16.10.2.3
Parent bin: RNA processing > messenger ribonucleoparticle (mRNP) export > TREX-2 mRNP trafficking complex

Genes assigned to this bin (2):
- BolC1t02931H
- BolC1t00195H
